Pathway: Taurine and hypotaurine metabolism - Sinirhodobacter sp. HNIBRBA609
KEGG pathway sinr00430
Organism: Sinirhodobacter sp. HNIBRBA609 (Prokaryotes > Bacteria > Alphaproteobacteria > Paenirhodobacter)
The steps and any description are KEGG's general ones. This genome's genes are matched to them by orthology.
Class: Metabolism > Metabolism of other amino acids

## Phosphate acetyltransferase-acetate kinase pathway, acetyl-CoA => acetate (module M00579, complete in this genome)
Step 1: Acetyl-CoA <=> Acetyl phosphate. Acetyl-CoA + Orthophosphate <=> CoA + Acetyl phosphate (R00230, EC 2.3.1.8). Catalysed by phosphate acetyltransferase: pta (O5O51_08095).
Step 2: Acetyl phosphate <=> Acetate. ATP + Acetate <=> ADP + Acetyl phosphate (R00315, EC 2.7.2.1). Catalysed by acetate kinase: O5O51_04575.

## Further reactions
* Sulfoacetaldehyde => Acetyl phosphate + Sulfite. Sulfoacetaldehyde + Orthophosphate <=> Acetyl phosphate + Sulfite (R05651, EC 2.3.3.15). Catalysed by sulfoacetaldehyde acetyltransferase: xsc (O5O51_08085).
* Taurine => Sulfoacetaldehyde. Taurine + H2O + 2 Ferricytochrome c <=> Sulfoacetaldehyde + Ammonia + 2 Ferrocytochrome c + 2 H+ (R01685, EC 1.4.2.-). Catalysed by taurine dehydrogenase small subunit: O5O51_08075; taurine dehydrogenase large subunit: O5O51_08080.
* Taurine + Pyruvate <=> Sulfoacetaldehyde + L-Alanine (R05652, EC 2.6.1.77). Catalysed by taurine-pyruvate aminotransferase: O5O51_01240.
* L-Alanine <=> Pyruvate. L-Alanine + NAD+ + H2O <=> Pyruvate + Ammonia + NADH + H+ (R00396, EC 1.4.1.1). Catalysed by alanine dehydrogenase: ald (O5O51_02000).

## Modules complete in this genome
* Phosphate acetyltransferase-acetate kinase pathway, acetyl-CoA => acetate (M00579)
